Phosphotransferase system (PTS) - Arsenicicoccus sp. oral taxon 190
KEGG pathway ars02060
Organism: Arsenicicoccus sp. oral taxon 190 (Prokaryotes > Bacteria > Actinomycetota > Arsenicicoccus)
The steps and any description are KEGG's general ones. This genome's genes are matched to them by orthology.
Class: Environmental Information Processing > Membrane transport

## Interactions and regulation (reference wiring, genes placed by orthology)
- ADJ73_13405 [ptsI] activates ADJ73_13400 [ptsH] by phosphorylation.
- ADJ73_13400 [ptsH] activates ADJ73_02275 [crr], ADJ73_02255 [nagE], ADJ73_10390 [scrA], ADJ73_04610 [bglF] and ADJ73_02635 [mtlA] by phosphorylation.
- ADJ73_02275 [crr] is linked to D-Glucose 6-phosphate (relation type not given).
- ADJ73_02255 [nagE] is linked to N-Acetyl-D-glucosamine 6-phosphate (relation type not given).
- ADJ73_02275 [crr] is linked to Maltose 6'-phosphate/D-Glucose 6-phosphate (relation type not given).
- ADJ73_04610 [bglF] is linked to Arbutin 6-phosphate/Salicin 6-phosphate (relation type not given).
- ADJ73_10390 [scrA] is linked to Sucrose 6-phosphate (relation type not given).
- ADJ73_02275 [crr] is linked to Arbutin 6-phosphate/Salicin 6-phosphate/6-Phospho-beta-D-glucosyl-(1,4)-D-glucose (relation type not given).
- ADJ73_02275 [crr] is linked to N-Acetylmuramic acid 6-phosphate (relation type not given).
- ADJ73_02275 [crr] is linked to alpha,alpha'-Trehalose 6-phosphate (relation type not given).
- ADJ73_02635 [mtlA] is linked to D-Mannitol 1-phosphate (relation type not given).
- ADJ73_13400 [ptsH] activates ADJ73_13395 [fruA]/ADJ73_13390 [fruB] by phosphorylation.
- D-Glucose is linked to ADJ73_02275 [crr] (relation type not given).
- ADJ73_13385 [fruK] is linked to beta-D-Fructose 1,6-bisphosphate (relation type not given).
- N-Acetyl-D-glucosamine is linked to ADJ73_02255 [nagE] (relation type not given).
- Maltose/D-Glucose is linked to ADJ73_02275 [crr] (relation type not given).
- Sucrose is linked to ADJ73_10390 [scrA] (relation type not given).
- Arbutin/Salicin is linked to ADJ73_04610 [bglF] (relation type not given).
- Arbutin/Salicin/Cellobiose is linked to ADJ73_02275 [crr] (relation type not given).
- alpha,alpha-Trehalose is linked to ADJ73_02275 [crr] (relation type not given).
- N-Acetylmuramate is linked to ADJ73_02275 [crr] (relation type not given).
- Mannitol is linked to ADJ73_02635 [mtlA] (relation type not given).

## Genes
- ADJ73_13405: phosphoenolpyruvate-protein phosphotransferase [K08483; EC 2.7.3.9]
- ADJ73_13400: dihydroxyacetone kinase [K02784]
- ADJ73_02275: PTS glucose transporter subunit IIA [K02777; EC 2.7.1.-]
- ADJ73_02255: PTS N-acetylglucosamine transporter subunit IIBC [K02804; EC 2.7.1.193]
- ADJ73_10390: PTS alpha-glucoside transporter subunit IIA [K02810; EC 2.7.1.211]
- ADJ73_04610: PTS mannose transporter subunit IIABC [K02757; EC 2.7.1.-]
- ADJ73_02635: PTS mannose transporter subunit IIA [K02800; EC 2.7.1.197]
- ADJ73_13395: PTS fructose transporter subunit IIBC [K02770; EC 2.7.1.202]
- ADJ73_13390: PTS fructose transporter subunit IIA [K02768; EC 2.7.1.202]
- ADJ73_13385: phosphofructokinase [K00882; EC 2.7.1.56]
